A KEGG organism pathway
Organism: Atribacter laminatus (Prokaryotes > Bacteria > Atribacterota > Atribacter)
Projected from a reference pathway through KEGG orthologs, so not all of it need apply to this organism.

Genes
  rpoB (RT761_02630): DNA-directed RNA polymerase subunit beta [K03043; EC 2.7.7.6]
  rpoC (RT761_02629): DNA-directed RNA polymerase subunit beta' [K03046; EC 2.7.7.6]
  rpoA (RT761_02596): DNA-directed RNA polymerase subunit alpha [K03040; EC 2.7.7.6]
  rpoZ (RT761_00102): DNA-directed RNA polymerase subunit omega [K03060; EC 2.7.7.6]

Name of this pathway: RNA polymerase - Atribacter laminatus
KEGG pathway alam03020
Class: Genetic Information Processing > Transcription
